Organism: Paenibacillus agilis. Proteins placed by automatic annotation (unreviewed entries).

Sub-pathway: L-seryl-tRNA(Sec) from L-serine and tRNA(Sec)
Step 1 of 1: serine--tRNA ligase (EC 6.1.1.11). Genes: serS (FPZ44_25490, A0A559ICV2)
  tRNA(Ser) + L-serine + ATP = L-seryl-tRNA(Ser) + AMP + diphosphate + H(+) [RHEA:12292]
  tRNA(Sec) + L-serine + ATP = L-seryl-tRNA(Sec) + AMP + diphosphate + H(+) [RHEA:42580]

Pathway: selenocysteinyl-tRNA(Sec) biosynthesis (aminoacyl-trna biosynthesis) in Paenibacillus agilis.
